# Propanoate metabolism - Neomoorella thermoacetica DSM 2955
KEGG pathway mthz00640
Organism: Neomoorella thermoacetica DSM 2955 (Prokaryotes > Bacteria > Clostridia > Neomoorella)
Projected from a reference pathway through KEGG orthologs, so not all of it need apply to this organism.
Class: Metabolism > Carbohydrate metabolism

## Reactions
* Propanoyl-CoA <=> Propionyladenylate. Propionyladenylate + CoA <=> AMP + Propanoyl-CoA (R00926, EC 6.2.1.1). Catalysed by acetyl-CoA synthetase: acsA (MOTHA_c23020).
* Propionyladenylate <=> Propanoate. ATP + Propanoate <=> Diphosphate + Propionyladenylate (R01354, EC 6.2.1.1). Catalysed by acetyl-CoA synthetase: acsA.
* Propanoate <=> Propanoyl-CoA. ATP + Propanoate + CoA <=> ADP + Orthophosphate + Propanoyl-CoA (R00920, EC 6.2.1.13). Catalysed by acetate---CoA ligase (ADP-forming): sucD1 (MOTHA_c04050).
* Propanoyl-CoA => 2-Oxobutanoate. 2 Oxidized ferredoxin + 2-Oxobutanoate + CoA <=> 2 Reduced ferredoxin + Propanoyl-CoA + CO2 + 2 H+ (R01199, EC 1.2.7.1). Catalysed by pyruvate ferredoxin oxidoreductase alpha subunit: porA2 (MOTHA_c20390), porA1 (MOTHA_c04030); pyruvate ferredoxin oxidoreductase beta subunit: porB1 (MOTHA_c16730), porB2 (MOTHA_c20380), padI (MOTHA_c04040); pyruvate ferredoxin oxidoreductase delta subunit: porD2 (MOTHA_c20400); pyruvate ferredoxin oxidoreductase gamma subunit: porD1 (MOTHA_c16750), porC2 (MOTHA_c20410), padE (MOTHA_c04020).
* Propanoyl phosphate <=> Propanoyl-CoA. Propanoyl-CoA + Orthophosphate <=> Propanoyl phosphate + CoA (R00921, EC 2.3.1.8). Catalysed by putative phosphotransacetylase: pduL1 (MOTHA_c09040), pduL2 (MOTHA_c12430).
* Enzyme N6-(dihydrolipoyl)lysine => Enzyme N6-(lipoyl)lysine. Enzyme N6-(dihydrolipoyl)lysine + NAD+ <=> Enzyme N6-(lipoyl)lysine + NADH + H+ (R07618, EC 1.8.1.4). Catalysed by dihydrolipoyl dehydrogenase: lpd (MOTHA_c18600).
* Propanoate <=> Propanoyl-CoA. Acetyl-CoA + Propanoate <=> Acetate + Propanoyl-CoA (R00928, EC 2.8.3.1). Catalysed by propionate CoA-transferase: ydiF (MOTHA_c13260).
* Propanoate <=> Propanoyl phosphate. ATP + Propanoate <=> ADP + Propanoyl phosphate (R01353, EC 2.7.2.1). Catalysed by acetate kinase: ackA (MOTHA_c09850).
* Acetyl-CoA => Malonyl-CoA. ATP + Acetyl-CoA + HCO3- <=> ADP + Orthophosphate + Malonyl-CoA (R00742, EC 6.4.1.2). Catalysed by acetyl-CoA carboxylase, biotin carboxylase subunit: accC (MOTHA_c16010).
* Succinate <=> Succinyl-CoA. ATP + Succinate + CoA <=> ADP + Orthophosphate + Succinyl-CoA (R00405, EC 6.2.1.5). Catalysed by succinyl-CoA synthetase alpha subunit: sucD2 (MOTHA_c04220); succinyl-CoA synthetase beta subunit: sucC (MOTHA_c04200).
* 2-Hydroxybutanoic acid <=> 2-Oxobutanoate. 2-Hydroxybutanoic acid + NAD+ <=> 2-Oxobutanoate + NADH + H+ (R01000, EC 1.1.1.27). Catalysed by L-lactate dehydrogenase: ldh (MOTHA_c19340).
* Glycerone phosphate => Methylglyoxal. Glycerone phosphate <=> Methylglyoxal + Orthophosphate (R01016, EC 4.2.3.3). Catalysed by methylglyoxal synthase: mgsA (MOTHA_c13420).
* Hydroxyacetone => Propane-1,2-diol. Propane-1,2-diol + NAD+ <=> Hydroxyacetone + NADH + H+ (R10717, EC 1.1.1.6). Catalysed by glycerol dehydrogenase: gldA (MOTHA_c04890).
* (S)-Lactaldehyde <=> Methylglyoxal. (S)-Lactaldehyde + NAD+ <=> Methylglyoxal + NADH + H+ (R10715, EC 1.1.1.6). Catalysed by glycerol dehydrogenase: gldA.
* (S)-Lactate <=> Lactoyl-CoA. Lactoyl-CoA + Propanoate <=> (S)-Lactate + Propanoyl-CoA (R01449, EC 2.8.3.1). Catalysed by propionate CoA-transferase: ydiF.

## Compounds on the reference map, across all species
Acetyl-CoA; Succinate; Thiamin diphosphate; Malonyl-CoA; Succinyl-CoA; beta-Alanine; Propanoyl-CoA; 2-Oxobutanoate; Glycerone phosphate; Propanoate; (S)-Lactate; 3-Oxopropanoate; (S)-Lactaldehyde; Propanal; Acrylic acid; Methylglyoxal; Propane-1,2-diol; (S)-Methylmalonyl-CoA; Propynoate; Lactoyl-CoA; Propenoyl-CoA; 3-Hydroxypropanoate; (R)-Methylmalonyl-CoA; Methylmalonate; 2-Methylcitrate; beta-Alanyl-CoA; Propanoyl phosphate; (Z)-But-2-ene-1,2,3-tricarboxylate; (2S,3R)-3-Hydroxybutane-1,2,3-tricarboxylate; Hydroxyacetone; 3-Hydroxypropionyl-CoA; Propane-1-ol; Propionyladenylate; 2-Hydroxybutanoic acid; 3-Oxopropionyl-CoA; (S)-Methylmalonate semialdehyde; Enzyme N6-(lipoyl)lysine; Enzyme N6-(dihydrolipoyl)lysine; 2-(alpha-Hydroxypropyl)thiamine diphosphate; Enzyme N6-(S-propyldihydrolipoyl)lysine; 2-Methyl-trans-aconitate

## Related pathways
* Glycolysis / Gluconeogenesis; Citrate cycle (TCA cycle); Glycine, serine and threonine metabolism; Cysteine and methionine metabolism; Valine, leucine and isoleucine degradation; beta-Alanine metabolism; Pyruvate metabolism; C5-Branched dibasic acid metabolism; Pantothenate and CoA biosynthesis
